Organism: Medicago truncatula
Source: MapMan bin assignment (PLAZA 5.0)

Elongation complex (38):
Medtr1g021915, Medtr1g041085, Medtr1g076430, Medtr1g102290, Medtr1g110930, Medtr1g115560, Medtr2g007020, Medtr2g013740, Medtr2g054940, Medtr2g096210, Medtr2g436480, Medtr3g072940, Medtr3g072980, Medtr3g086190, Medtr3g086210, Medtr3g105550, Medtr3g111610, Medtr4g054260, Medtr4g054415, Medtr4g054630, Medtr4g062170, Medtr4g062190, Medtr4g062270, Medtr4g070270, Medtr4g113280,
Medtr5g019330, Medtr5g056510, Medtr5g087590, Medtr6g032965, Medtr6g051440, Medtr6g074880, Medtr7g081695, Medtr7g113780, Medtr7g118160, Medtr7g118170, Medtr8g078200, Medtr8g089575, Medtr8g471160

Very long chain elongation (4):
Medtr3g100150, Medtr1g035890, Medtr2g036780, Medtr8g081600

MapMan bin: Lipid metabolism > fatty acid biosynthesis > endoplasmic reticulum-localized fatty acid elongase (FAE) system
Identifier: 5.1.6
Parent bin: Lipid metabolism > fatty acid biosynthesis
Child terms with annotated genes: Lipid metabolism > fatty acid biosynthesis > endoplasmic reticulum-localized fatty acid elongase (FAE) system > fatty acid elongation complex (38); Lipid metabolism > fatty acid biosynthesis > endoplasmic reticulum-localized fatty acid elongase (FAE) system > very long chain fatty acid elongation (4)
